EMBL GEMs Alteribacillus persepolensis DSM 21632: Methionine Metabolism
Organism: Alteribacillus persepolensis DSM 21632
23 reactions and 16 genes.
The model file names no subsystems; reactions are grouped by the subsystem or pathway that their identifiers have in BiGG, VMH, KEGG or MetaCyc, so a group may be only a fragment of its pathway.

- Acetyl-CoA + L-Homoserine <-> CoA + O Acetyl L homoserine in the cytosol. Homoserine O trans acetylase (EC 2.3.1.31), encoded by WP_091270582.1 or WP_091272344.1.
- Hydrogen sulfide + O Acetyl L homoserine -> Acetate + H+ + L-Homocysteine in the cytosol. O acetylhomoserine  thiol  lyase (EC 2.5.1.49), encoded by WP_091272344.1 or WP_091276230.1.
- 5-Methyltetrahydrofolate + L-Homocysteine -> H+ + L-Methionine + 5,6,7,8-Tetrahydrofolate in the cytosol. Methionine synthase (EC 2.1.1.13), encoded by WP_091270943.1 or WP_091271680.1 or WP_091273910.1.
- ATP + H2O + L-Methionine -> S-Adenosyl-L-methionine + Phosphate + Diphosphate in the cytosol. Methionine adenosyltransferase (EC 2.5.1.6), encoded by WP_091272995.1.
- S-Adenosyl-L-methionine + Cytosine <-> S-Adenosyl-L-homocysteine + H+ + 5-Methylcytosine in the cytosol. Cytosine 5 methyltransferase (EC 2.1.1.37), encoded by WP_091276436.1.
- S-Adenosyl-L-homocysteine + H2O -> Adenine + S-Ribosyl-L-homocysteine in the cytosol. S-adenosylhomocysteine nucleosidase (EC 3.2.2.9), encoded by WP_091272808.1 or WP_091274005.1.
- S-Ribosyl-L-homocysteine -> 4,5-dihydroxy-2,3-pentanedione + L-Homocysteine in the cytosol. S-ribosylhomocysteine cleavage enzyme (EC 4.4.1.21), encoded by WP_091272965.1.
- 4,5-dihydroxy-2,3-pentanedione -> (2R,4S)-2-methyl-2,4-dihydroxydihydrofuran-3-one in the cytosol. 4,5-dihydroxy-2,3-pentanedione cyclization (spontaneous), spontaneous (no gene).
- H2O + (2R,4S)-2-methyl-2,4-dihydroxydihydrofuran-3-one -> (2R,4S)-2-methyl-2,3,3,4-tetrahydroxytetrahydrofuran in the cytosol. (2R,4S)-2-methyl-2,3,3,4-tetrahydroxytetrahydrofuran synthesis (spontaneous), spontaneous (no gene).
- 5-Methyltetrahydrofolate + L-Homocysteine -> L-Methionine + 5,6,7,8-Tetrahydrofolate in the cytosol. METS (EC 2.1.1.13), encoded by WP_091270943.1.
- H2O + L-Methionine -> 2-Oxobutanoate + Ammonium + Methanethiol in the cytosol. Methionine g lyase (EC 4.4.1.11), encoded by WP_091273772.1.
- Hydrogen peroxide + L-Methionine -> H2O + L-Methionine Sulfoxide in the cytosol. Methionine oxidation (spontaneous), spontaneous (no gene).
- L-Methionine Sulfoxide + Reduced thioredoxin -> H2O + L-Methionine + Oxidized thioredoxin in the cytosol. L-methionine-S-oxide reductase (EC 1.8.4.14), encoded by WP_091272224.1.
- Hydrogen peroxide + L-Methionine -> H2O + L-methionine-R-sulfoxide in the cytosol. Methionine oxidation 2 (spontaneous), spontaneous (no gene).
- L-methionine-R-sulfoxide + Reduced thioredoxin -> H2O + L-Methionine + Oxidized thioredoxin in the cytosol. L-methionine-R-sulfoxide reductase (EC 1.8.4.14), encoded by WP_091272224.1.
- L-Cysteine + O Acetyl L homoserine -> Acetate + L-Cystathionine + H+ in the cytosol. Metb1 (EC 2.5.1.48), encoded by WP_091276230.1.
- L-Cystathionine + H2O -> 2-Oxobutanoate + L-Cysteine + Ammonium in the cytosol. Cystathionine g lyase (EC 4.4.1.1), encoded by WP_091270783.1 or WP_091273772.1.
- L-Cysteine + O-Succinyl-L-homoserine -> L-Cystathionine + H+ + Succinate in the cytosol. O-succinylhomoserine lyase (L-cysteine) (EC 2.5.1.48), encoded by WP_091270783.1 or WP_091272344.1 or WP_091276230.1.
- L-Cystathionine + H2O -> L-Homocysteine + Ammonium + Pyruvate in the cytosol. Cystathionine b-lyase (EC 4.4.1.8), encoded by WP_091273058.1 or WP_091276230.1.
- L-Homoserine + Succinyl-CoA -> CoA + O-Succinyl-L-homoserine in the cytosol. Homoserine O-succinyltransferase (EC 2.3.1.46), encoded by WP_091270582.1.
- Hydrogen sulfide + O-Succinyl-L-homoserine -> L-Homocysteine + Succinate in the cytosol. O succinylhomoserine lyase  H2S (EC 2.5.1.-, 2.5.1.48), encoded by WP_091270946.1.
- Hydrogen sulfide + O-Succinyl-L-homoserine -> H+ + L-Homocysteine + Succinate in the cytosol. O-succinylhomoserine lyase (H2S) (EC 2.5.1.48), encoded by WP_091270783.1 or WP_091272344.1 or WP_091276230.1.
- H2O + O-Succinyl-L-homoserine -> 2-Oxobutanoate + H+ + Ammonium + Succinate in the cytosol. O succinylhomoserine lyase  elimination   reversible (EC 4.2.99.9), encoded by WP_091270783.1 or WP_091270946.1 or WP_091276230.1.